# N4bp1
Organism: Mus musculus (translated from human by orthology)
Identifier: Q6A037
Protein name: NEDD4-binding protein 1

Regulation collected from pathway and interaction resources:
- Atm (Serine-protein kinase ATM) acts on N4bp1 [SPIKE; PMID 17525332]
- Nedd4 (E3 ubiquitin-protein ligase NEDD4) activates N4bp1 [SIGNOR; PMID 17114934]
- Ar (Androgen receptor) regulates transcription of N4bp1 [HTRIdb; PMID 20610535]
- Foxp3 (Forkhead box protein P3) regulates transcription of N4bp1 [HTRIdb; PMID 20554955]
- Hif1a (Hypoxia-inducible factor 1-alpha) regulates transcription of N4bp1 [HTRIdb; PMID 19828020]
- Binding partners, no direction known: Ubc [HINT, InnateDB; PMID 19285159, 28190767, 30659753, 31319543, 38697117]